MapMan bin: Protein modification > phosphorylation > TKL protein kinase superfamily > LRR-X protein kinase families
Species: Vaccinium macrocarpon
Database: MapMan bin assignment (PLAZA 5.0)
Identifier: 18.4.1.10
Parent bin: Protein modification > phosphorylation > TKL protein kinase superfamily
Child terms with annotated genes: Protein modification > phosphorylation > TKL protein kinase superfamily > LRR-X protein kinase families > protein kinase (LRR-Xa) (1); Protein modification > phosphorylation > TKL protein kinase superfamily > LRR-X protein kinase families > protein kinase (LRR-Xb) (4); Protein modification > phosphorylation > TKL protein kinase superfamily > LRR-X protein kinase families > protein kinase (LRR-Xc) (2)

Protein modification > phosphorylation > TKL protein kinase superfamily > LRR-X protein kinase families > protein kinase (LRR-Xa) (1):
vmacro14685

Protein modification > phosphorylation > TKL protein kinase superfamily > LRR-X protein kinase families > protein kinase (LRR-Xb) (4):
vmacro11881, vmacro09844, vmacro11647, vmacro18707

Protein modification > phosphorylation > TKL protein kinase superfamily > LRR-X protein kinase families > protein kinase (LRR-Xc) (2):
vmacro09079, vmacro12494
